L-tryptophan biosynthesis in Secundilactobacillus similis DSM 23365 = JCM 2765

Class: Amino-acid biosynthesis. Proteins placed by automatic annotation (unreviewed entries).

Sub-pathway: L-tryptophan from chorismate
Step 2 of 5: anthranilate phosphoribosyltransferase (EC 2.4.2.18). Genes: trpD (FD14_GL000267, A0A0R2FE88)
  N-(5-phospho-beta-D-ribosyl)anthranilate + diphosphate = 5-phospho-alpha-D-ribose 1-diphosphate + anthranilate [RHEA:11768]
Step 3 of 5: phosphoribosylanthranilate isomerase (EC 5.3.1.24). Genes: trpF (FD14_GL000269, A0A0R2FMG2)
  N-(5-phospho-beta-D-ribosyl)anthranilate = 1-(2-carboxyphenylamino)-1-deoxy-D-ribulose 5-phosphate [RHEA:21540]
Step 4 of 5: indole-3-glycerol-phosphate synthase (EC 4.1.1.48). Genes: trpC (FD14_GL000268, A0A0R2FLP7)
  1-(2-carboxyphenylamino)-1-deoxy-D-ribulose 5-phosphate + H(+) = (1S,2R)-1-C-(indol-3-yl)glycerol 3-phosphate + CO2 + H2O [RHEA:23476]
Step 5 of 5: tryptophan synthase (EC 4.2.1.20). Genes: trpA (FD14_GL000271, A0A0R2FB66), trpB (FD14_GL000270, A0A0R2FBZ6)
  (1S,2R)-1-C-(indol-3-yl)glycerol 3-phosphate + L-serine = D-glyceraldehyde 3-phosphate + L-tryptophan + H2O [RHEA:10532]
